MapMan bin: Solute transport > carrier-mediated transport > TOC superfamily
Species: Zea mays
Database: MapMan bin assignment (MapMan store resource 537)
Identifier: 24.2.6
Parent bin: Solute transport > carrier-mediated transport
Child terms with annotated genes: Solute transport > carrier-mediated transport > TOC superfamily > sugar efflux transporter (SWEET) (24); Solute transport > carrier-mediated transport > TOC superfamily > transport protein (TSUP) (4); Solute transport > carrier-mediated transport > TOC superfamily > transport protein (NiCoT) (1)

Solute transport > carrier-mediated transport > TOC superfamily > sugar efflux transporter (SWEET) (24):
LOC100192602, LOC100194326, LOC100217087, LOC100272419, LOC100273190, LOC100273706, LOC100273779, LOC100276360, LOC100281296, LOC100282137, LOC100282584, LOC100282631, LOC100282648, LOC100282708, LOC100283122, LOC100284352, LOC100382256, LOC100502227, LOC103634637, LOC103635056, LOC103640316, LOC103649564, LOC103650117, LOC107275243

Solute transport > carrier-mediated transport > TOC superfamily > transport protein (TSUP) (4):
- LOC100276828 (uncharacterized LOC100276828)
- LOC100279247 (uncharacterized LOC100279247)
- LOC100382501 (Sulfite exporter TauE/SafE family protein)
- LOC103647377 (sulfite exporter TauE/SafE family protein 3)

Solute transport > carrier-mediated transport > TOC superfamily > transport protein (NiCoT) (1):
LOC100193940
